Hydrogen sulfide biosynthesis in Donghicola tyrosinivorans

Class: Sulfur metabolism. Proteins placed by automatic annotation (unreviewed entries).

Sub-pathway: sulfite from sulfate
Step 1 of 3: sulfate adenylyltransferase (EC 2.7.7.4). Genes: cysD (CLV74_1423, A0A2T0W755)
  sulfate + ATP + H(+) = adenosine 5'-phosphosulfate + diphosphate [RHEA:18133]
Step 1 of 3: sulfate adenylyltransferase (EC 2.7.7.4); adenylyl-sulfate kinase (EC 2.7.1.25). Genes: cysN (CLV74_1422, A0A2T0W756)
  sulfate + ATP + H(+) = adenosine 5'-phosphosulfate + diphosphate [RHEA:18133]
  adenosine 5'-phosphosulfate + ATP = 3'-phosphoadenylyl sulfate + ADP + H(+) [RHEA:24152]
